Organism: Helianthus annuus. Proteins placed by automatic annotation (unreviewed entries).

Other members. Genes: HannXRQ_Chr17g0557941 (A0A251RRW0), HannXRQ_Chr09g0263881 (A0A251TYD7), HannXRQ_Chr05g0131491 (A0A251UKS8), ATFMN (HannXRQ_Chr04g0124591, A0A251V218)

Pathway: FMN biosynthesis (cofactor biosynthesis) in Helianthus annuus.
